Glutathione metabolism in Hyaloscypha variabilis F

Class: Sulfur metabolism. Proteins placed by automatic annotation (unreviewed entries).

Member: gamma-glutamyltransferase (EC 2.3.2.2); glutathione gamma-glutamate hydrolase (EC 3.4.19.13). Genes: L207DRAFT_520483 (A0A2J6QV01)
  an N-terminal (5-L-glutamyl)-[peptide] + an alpha-amino acid = 5-L-glutamyl amino acid + an N-terminal L-alpha-aminoacyl-[peptide] [RHEA:23904]
  glutathione + H2O = L-cysteinylglycine + L-glutamate [RHEA:28807]
  an S-substituted glutathione + H2O = an S-substituted L-cysteinylglycine + L-glutamate [RHEA:59468]
Member: glutathione gamma-glutamate hydrolase (EC 3.4.19.13); gamma-glutamyltransferase (EC 2.3.2.2). Genes: L207DRAFT_614972 (A0A2J6QV65)
  an S-substituted glutathione + H2O = an S-substituted L-cysteinylglycine + L-glutamate [RHEA:59468]
  glutathione + H2O = L-cysteinylglycine + L-glutamate [RHEA:28807]
  an N-terminal (5-L-glutamyl)-[peptide] + an alpha-amino acid = 5-L-glutamyl amino acid + an N-terminal L-alpha-aminoacyl-[peptide] [RHEA:23904]
